Pathway: Nitrotoluene degradation - Methanosarcina siciliae C2J
KEGG pathway msj00633
Organism: Methanosarcina siciliae C2J (Prokaryotes > Archaea > Methanobacteriota > Methanosarcina)
Genes are placed on KEGG's reference pathway by orthology. The organism may not use every step.
Class: Metabolism > Xenobiotics biodegradation and metabolism

Reactions:
* Trinitrotoluene => 4-Hydroxylamino-2,6-dinitrotoluene. Trinitrotoluene + 2 NADPH + 2 H+ <=> 4-Hydroxylamino-2,6-dinitrotoluene + 2 NADP+ + H2O (R08014, EC 1.-.-.-). Catalysed by N-ethylmaleimide reductase: MSSAC_3466.
* 2,4-Diamino-6-nitrotoluene <=> 2,4-Diamino-6-hydroxylaminotoluene (R08034, EC 1.2.7.1, 1.2.7.4). Catalysed by pyruvate ferredoxin oxidoreductase alpha subunit: MSSAC_4352; pyruvate ferredoxin oxidoreductase beta subunit: MSSAC_2482, MSSAC_4351; pyruvate ferredoxin oxidoreductase delta subunit: MSSAC_4353; pyruvate ferredoxin oxidoreductase gamma subunit: MSSAC_4354; anaerobic carbon-monoxide dehydrogenase iron sulfur subunit: MSSAC_1637; anaerobic carbon-monoxide dehydrogenase catalytic subunit: MSSAC_0985.
* Trinitrotoluene => 4-Hydroxylamino-2,6-dinitrotoluene. Trinitrotoluene + 2 NADH + 2 H+ <=> 4-Hydroxylamino-2,6-dinitrotoluene + 2 NAD+ + H2O (R08017, EC 1.-.-.-). Catalysed by N-ethylmaleimide reductase: MSSAC_3466.
* Trinitrotoluene => 2-Hydroxylamino-4,6-dinitrotoluene. Trinitrotoluene + 2 NADH + 2 H+ <=> 2-Hydroxylamino-4,6-dinitrotoluene + 2 NAD+ + H2O (R08042, EC 1.-.-.-). Catalysed by N-ethylmaleimide reductase: MSSAC_3466.
